Tetrahydrofolate biosynthesis in Donghicola tyrosinivorans

Class: Cofactor biosynthesis. Proteins placed by automatic annotation (unreviewed entries).

Sub-pathway: 7,8-dihydrofolate from 2-amino-4-hydroxy-6-hydroxymethyl-7,8-dihydropteridine diphosphate and 4-aminobenzoate
Step 1 of 2: dihydropteroate synthase (EC 2.5.1.15). Genes: CLV74_104317 (A0A2T0WX95)
  (7,8-dihydropterin-6-yl)methyl diphosphate + 4-aminobenzoate = 7,8-dihydropteroate + diphosphate [RHEA:19949]
Step 2 of 2: tetrahydrofolate synthase (EC 6.3.2.17); dihydrofolate synthase (EC 6.3.2.12). Genes: CLV74_11274 (A0A2T0WIF3)
  (6S)-5,6,7,8-tetrahydrofolyl-(gamma-L-Glu)(n) + L-glutamate + ATP = (6S)-5,6,7,8-tetrahydrofolyl-(gamma-L-Glu)(n+1) + ADP + phosphate + H(+) [RHEA:10580]
  7,8-dihydropteroate + L-glutamate + ATP = 7,8-dihydrofolate + ADP + phosphate + H(+) [RHEA:23584]
  10-formyltetrahydrofolyl-(gamma-L-Glu)(n) + L-glutamate + ATP = 10-formyltetrahydrofolyl-(gamma-L-Glu)(n+1) + ADP + phosphate + H(+) [RHEA:51904]
  (6R)-5,10-methylenetetrahydrofolyl-(gamma-L-Glu)(n) + L-glutamate + ATP = (6R)-5,10-methylenetetrahydrofolyl-(gamma-L-Glu)(n+1) + ADP + phosphate + H(+) [RHEA:51912]

Sub-pathway: 5,6,7,8-tetrahydrofolate from 7,8-dihydrofolate
Step 1 of 1: dihydrofolate reductase (EC 1.5.1.3). Genes: CLV74_10196 (A0A2T0X4W4)
  (6S)-5,6,7,8-tetrahydrofolate + NADP(+) = 7,8-dihydrofolate + NADPH + H(+) [RHEA:15009]

Not placed at a step:
Other members. Genes: CLV74_109129 (A0A2T0WM85)
